ERKs are inactivated

Organism: Schizosaccharomyces pombe
Source: Reactome R-SPO-202670

Inferred computationally, by protein orthology, from the curated human pathway; names of forms and residue numbers follow that pathway's proteins.

Evidence (PubMed): 17322878, 15115656

Part of: ERK/MAPK targets

Steps (the source gives no order):

1. ERKs are inactivated by dual-specific phosphatases (DUSPs)
Inputs: H2O + p-T1218, Y220 MAPK7 dimer
Outputs: Pi + MAPK7 dimer
Location: nucleoplasm
Catalysed by: pmp1, protein tyrosine phosphatase activity (EC 3.1.3.48)
Where:
  p-T1218, Y220 MAPK7 dimer = complex of 2 p-T218,Y221-MAPK7 (spm1)
  p-T218,Y221-MAPK7 (spm1): with O-phospho-L-threonine at 219, O4'-phospho-L-tyrosine at 221
  MAPK7 dimer = complex of 2 MAPK7 (spm1)
Evidence (PubMed): 17322878

2. ERKs are inactivated by protein phosphatase 2A
Inputs: H2O + p-T1218, Y220 MAPK7 dimer
Outputs: Pi + MAPK7 dimer
Location: nucleoplasm
Catalysed by: PP2A-ABdeltaC complex, protein serine/threonine phosphatase activity (EC 3.1.3.16)
Where:
  PP2A-ABdeltaC complex = complex of Homologues of PPP2R5D, PP2A-catalytic subunit C, PP2A-subunit A
  Homologues of PPP2R5D = any of par2(1-602), par1(1-602)
  PP2A-catalytic subunit C = any of PPP2CA (ppa2), Homologues of PPP2CB
  Homologues of PPP2CB = any of PPP2CB (ppa1), PPP2CA (ppa2)
  PP2A-subunit A = any of paa1
Evidence (PubMed): 16456541

Members (7): paa1, par1, par2, pmp1, ppa1, ppa2, spm1